RNA processing > RNA modification > mRNA methylation > adenosine N6-methylation > adenosine N6-methyltransferase complex
Dioscorea dumetorum, MapMan bin assignment (PLAZA 5.0)

Identifier: 16.5.8.1.1
Parent bin: RNA processing > RNA modification > mRNA methylation > adenosine N6-methylation
Child terms with annotated genes: RNA processing > RNA modification > mRNA methylation > adenosine N6-methylation > adenosine N6-methyltransferase complex > component MTA (1); RNA processing > RNA modification > mRNA methylation > adenosine N6-methylation > adenosine N6-methyltransferase complex > component MTB (1); RNA processing > RNA modification > mRNA methylation > adenosine N6-methylation > adenosine N6-methyltransferase complex > regulatory component FIP37 (2); RNA processing > RNA modification > mRNA methylation > adenosine N6-methylation > adenosine N6-methyltransferase complex > regulatory component VIR (2)

RNA processing > RNA modification > mRNA methylation > adenosine N6-methylation > adenosine N6-methyltransferase complex > component MTA (1):
DDU613G0832

RNA processing > RNA modification > mRNA methylation > adenosine N6-methylation > adenosine N6-methyltransferase complex > component MTB (1):
DDU407G0678

RNA processing > RNA modification > mRNA methylation > adenosine N6-methylation > adenosine N6-methyltransferase complex > regulatory component FIP37 (2):
DDU582G0013, DDU556G1260

RNA processing > RNA modification > mRNA methylation > adenosine N6-methylation > adenosine N6-methyltransferase complex > regulatory component VIR (2):
DDU115G0050 DDU506G0002
